Menaquinone biosynthesis in Enterococcus caccae ATCC BAA-1240

Class: Quinol/quinone metabolism. Proteins placed by automatic annotation (unreviewed entries).

Member: o-succinylbenzoate synthase (EC 4.2.1.113). Genes: menC (UC7_00075, R3U9G8)
  (1R,6R)-6-hydroxy-2-succinyl-cyclohexa-2,4-diene-1-carboxylate = 2-succinylbenzoate + H2O [RHEA:10196]
Member: o-succinylbenzoate--CoA ligase (EC 6.2.1.26). Genes: menE (UC7_00071, R3X970)
  2-succinylbenzoate + ATP + CoA = 2-succinylbenzoyl-CoA + AMP + diphosphate [RHEA:17009]
Member: 2-succinyl-5-enolpyruvyl-6-hydroxy-3-cyclohexene-1-carboxylic-acid synthase (EC 2.2.1.9). Genes: menD (UC7_00073, R3WT78)
  isochorismate + 2-oxoglutarate + H(+) = 5-enolpyruvoyl-6-hydroxy-2-succinyl-cyclohex-3-ene-1-carboxylate + CO2 [RHEA:25593]
Member: 2-succinyl-6-hydroxy-2,4-cyclohexadiene-1-carboxylate synthase (EC 4.2.99.20). Genes: menH (UC7_00074, R3UB36)
  5-enolpyruvoyl-6-hydroxy-2-succinyl-cyclohex-3-ene-1-carboxylate = (1R,6R)-6-hydroxy-2-succinyl-cyclohexa-2,4-diene-1-carboxylate + pyruvate [RHEA:25597]
Member: 1,4-dihydroxy-2-naphthoyl-CoA synthase (EC 4.1.3.36). Genes: menB (UC7_00070, R3U9G3)
  2-succinylbenzoyl-CoA + H(+) = 1,4-dihydroxy-2-naphthoyl-CoA + H2O [RHEA:26562]
Other members. Genes: UC7_00931 (R3WIK6), UC7_01836 (R3WT94), UC7_01237 (R3WXU1)
